Organism: Methyloceanibacter caenitepidi. Proteins placed by automatic annotation (unreviewed entries).

Sub-pathway: AMP from IMP
Step 1 of 2: adenylosuccinate synthase (EC 6.3.4.4). Genes: purA (GL4_2992, A0A0A8K8V9)
  IMP + L-aspartate + GTP = N(6)-(1,2-dicarboxyethyl)-AMP + GDP + phosphate + 2 H(+) [RHEA:15753]
Step 2 of 2: adenylosuccinate lyase (EC 4.3.2.2). Genes: GL4_1707 (A0A0A8K2Y0)
  (2S)-2-[5-amino-1-(5-phospho-beta-D-ribosyl)imidazole-4-carboxamido]succinate = 5-amino-1-(5-phospho-beta-D-ribosyl)imidazole-4-carboxamide + fumarate [RHEA:23920]
  N(6)-(1,2-dicarboxyethyl)-AMP = fumarate + AMP [RHEA:16853]

Pathway: AMP biosynthesis via de novo pathway (purine metabolism) in Methyloceanibacter caenitepidi.
